Protoporphyrin-IX biosynthesis in Acidomonas methanolica NBRC 104435

Class: Porphyrin-containing compound metabolism. Proteins placed by automatic annotation (unreviewed entries).

Sub-pathway: 5-aminolevulinate from glycine
Step 1 of 1: 5-aminolevulinate synthase (EC 2.3.1.37). Genes: Amme_064_024 (A0A023D728)
  succinyl-CoA + glycine + H(+) = 5-aminolevulinate + CO2 + CoA [RHEA:12921]

Sub-pathway: coproporphyrinogen-III from 5-aminolevulinate
Step 1 of 4: porphobilinogen synthase (EC 4.2.1.24). Genes: Amme_005_080 (A0A023D0Q6)
  2 5-aminolevulinate = porphobilinogen + 2 H2O + H(+) [RHEA:24064]
Step 2 of 4: hydroxymethylbilane synthase (EC 2.5.1.61). Genes: hemC (Amme_119_013, A0A023D851)
  4 porphobilinogen + H2O = hydroxymethylbilane + 4 NH4(+) [RHEA:13185]
Step 4 of 4: uroporphyrinogen decarboxylase (EC 4.1.1.37). Genes: hemE (Amme_069_001, A0A023D613)
  uroporphyrinogen III + 4 H(+) = coproporphyrinogen III + 4 CO2 [RHEA:19865]

Sub-pathway: protoporphyrin-IX from protoporphyrinogen-IX
Step 1 of 1. Genes: Amme_069_003 (A0A023D7B0)
  protoporphyrinogen IX + 3 A = protoporphyrin IX + 3 AH2 [RHEA:62000]
